Organism: Saccharothrix tamanrassetensis. Proteins placed by automatic annotation (unreviewed entries).

Sub-pathway: FMN from riboflavin (ATP route)
Step 1 of 1: riboflavin kinase (EC 2.7.1.26); FAD synthase (EC 2.7.7.2). Genes: FHS29_002236 (A0A841CI20)
  riboflavin + ATP = FMN + ADP + H(+) [RHEA:14357]
  FMN + ATP + H(+) = FAD + diphosphate [RHEA:17237]

Pathway: FMN biosynthesis (cofactor biosynthesis) in Saccharothrix tamanrassetensis.
